# Ak8
Organism: Mus musculus (translated from human by orthology)
Evidence: text mining, prediction, high-throughput screens or automatic expansion of pathway diagrams; not curated as such by hand
Identifier: Q32M07
Protein name: Adenylate kinase 8

Text-mined or predicted regulation:
- Transcription factors without a cited paper, each regulates transcription of Ak8: Cbx2 [ReMap, DoRothEA confidence D]; Cebpa, Ctcf, E2f1, Egr1, Ets1, Foxa1, Gata3, Prdm14, Runx1, Stat1, Tfap2c, Znf263 [PAZAR, DoRothEA confidence D]; Fos [HOCOMOCO, PAZAR, DoRothEA confidence C]